# Ccnd2
Organism: Rattus norvegicus (translated from human by orthology)
Identifier: Q04827
Protein name: G1/S-specific cyclin-D2

Regulation collected from pathway and interaction resources:
- Phosphorylation at Thr279 by Gsk3b [SIGNOR; PMID 17486076]